Organism: Vibrio sinensis. Proteins placed by automatic annotation (unreviewed entries).

Sub-pathway: L-homoserine from L-aspartate
Step 1 of 3: aspartate kinase (EC 2.7.2.4). Genes: DZ860_18335 (A0A3A6QJB9), lysC (DZ860_12245, A0A3A6QRT4)
  L-aspartate + ATP = 4-phospho-L-aspartate + ADP [RHEA:23776]
Step 1 of 3: aspartate kinase (EC 2.7.2.4); homoserine dehydrogenase (EC 1.1.1.3). Genes: DZ860_08045 (A0A3A6QIA7), DZ860_13005 (A0A3A6R1Z3)
  L-aspartate + ATP = 4-phospho-L-aspartate + ADP [RHEA:23776]
  L-homoserine + NAD(+) = L-aspartate 4-semialdehyde + NADH + H(+) [RHEA:15757]
  L-homoserine + NADP(+) = L-aspartate 4-semialdehyde + NADPH + H(+) [RHEA:15761]
Step 2 of 3: aspartate-semialdehyde dehydrogenase (EC 1.2.1.11). Genes: asd (DZ860_17145, A0A3A6QB83), asd (DZ860_17895, A0A3A6QM79)
  L-aspartate 4-semialdehyde + phosphate + NADP(+) = 4-phospho-L-aspartate + NADPH + H(+) [RHEA:24284]

Sub-pathway: L-methionine from L-homocysteine (MetE route)
Step 1 of 1: 5-methyltetrahydropteroyltriglutamate--homocysteine S-methyltransferase (EC 2.1.1.14). Genes: metE (DZ860_14915, A0A3A6QBD2)
  5-methyltetrahydropteroyltri-L-glutamate + L-homocysteine = tetrahydropteroyltri-L-glutamate + L-methionine [RHEA:21196]

Sub-pathway: L-methionine from L-homocysteine (MetH route)
Step 1 of 1: methionine synthase (EC 2.1.1.13). Genes: DZ860_11990 (A0A3A6QRP5)
  (6S)-5-methyl-5,6,7,8-tetrahydrofolate + L-homocysteine = (6S)-5,6,7,8-tetrahydrofolate + L-methionine [RHEA:11172]

Sub-pathway: O-succinyl-L-homoserine from L-homoserine
Step 1 of 1: homoserine O-succinyltransferase (EC 2.3.1.46). Genes: metAS (DZ860_07000, A0A3A6QNQ9)
  L-homoserine + succinyl-CoA = O-succinyl-L-homoserine + CoA [RHEA:22008]

Pathway: L-methionine biosynthesis via de novo pathway (amino-acid biosynthesis) in Vibrio sinensis.
